Phosphatidylglycerol biosynthesis in Sulfurimonas paralvinellae

Class: Phospholipid metabolism. Proteins placed by automatic annotation (unreviewed entries).

Other members. Genes: FM071_07185 (A0A7M1B8T9)
